# Photosynthesis > photophosphorylation > photosystem II > assembly > protein-folding catalyst (FKBP20-2)

Organism: Vanilla planifolia
Source: MapMan bin assignment (PLAZA 5.0)

Genes assigned to this bin (1):
- HPP92_012667

Identifier: 1.1.1.3.26
Parent bin: Photosynthesis > photophosphorylation > photosystem II > assembly
